MapMan bin: Protein biosynthesis > ribosome biogenesis > rRNA biosynthesis > post-transcriptional rRNA modification > methylation > rRNA adenosine dimethylase (DIM1B)
Species: Secale cereale
Database: MapMan bin assignment (PLAZA 5.0)
Identifier: 17.1.1.2.1.2
Parent bin: Protein biosynthesis > ribosome biogenesis > rRNA biosynthesis > post-transcriptional rRNA modification > methylation

Genes assigned to this bin (1):
- GWHGASIY008003
